# Caprolactam degradation - Cognatishimia activa
KEGG pathway cact00930
Organism: Cognatishimia activa (Prokaryotes > Bacteria > Alphaproteobacteria > Cognatishimia)
Genes are placed on KEGG's reference pathway by orthology. The organism may not use every step.
Only part of this genome's gene assignments is listed here.
Class: Metabolism > Xenobiotics biodegradation and metabolism

[Reactions]
5-Carboxy-2-pentenoyl-CoA => (3S)-3-Hydroxyadipyl-CoA. 5-Carboxy-2-pentenoyl-CoA + H2O <=> (3S)-3-Hydroxyadipyl-CoA (R06942, EC 4.2.1.17). Catalysed by 3-hydroxyacyl-CoA dehydrogenase / enoyl-CoA hydratase / 3-hydroxybutyryl-CoA epimerase: HZ995_00885, HZ995_05290.
(3S)-3-Hydroxyadipyl-CoA => 3-Oxoadipyl-CoA. (3S)-3-Hydroxyadipyl-CoA + NAD+ <=> 3-Oxoadipyl-CoA + NADH + H+ (R06941, EC 1.1.1.35). Catalysed by 3-hydroxyacyl-CoA dehydrogenase / enoyl-CoA hydratase / 3-hydroxybutyryl-CoA epimerase: HZ995_00885, HZ995_05290.
